One subsystem of EMBL GEMs Streptomyces megasporus NRRL B 16372, a genome-scale metabolic model of Streptomyces megasporus NRRL B 16372: 24 reactions and 13 genes.
The model file names no subsystems; reactions are grouped by the subsystem or pathway that their identifiers have in BiGG, VMH, KEGG or MetaCyc, so a group may be only a fragment of its pathway.

- D-Alanyl-D-alanine + H2O -> 2 D-Alanine in the cytosol. D-alanine-D-alanine dipeptidase (EC 3.4.13.22), encoded by WP_078591543.1.
- H2O + Two disacharide linked murein units, pentapeptide crosslinked tetrapeptide (A2pm->D-ala) (middle of chain) -> Two linked disacharide pentapeptide and tetrapeptide murein units (uncrosslinked, middle of chain) in the periplasm. Murein D,D-endopeptidase (murein5px4p) (periplasm), encoded by WP_031509350.1 or WP_051717665.1 or WP_078591453.1.
- H2O + Three disacharide linked murein units (tetrapeptide crosslinked tetrapeptide (A2pm->D-ala) & tetrapeptide corsslinked tetrapeptide (A2pm->D-ala)) (middle of chain) -> Three disacharide linked murein units (tetrapeptide crosslinked tetrapeptide (A2pm->D-ala), one uncrosslinked tetrapaptide) (middle of chain) in the periplasm. Murein D,D-endopeptidase (murein4px4px4p) (periplasm), encoded by WP_031509350.1 or WP_051717665.1 or WP_078591453.1.
- Three disacharide linked murein units (tetrapeptide crosslinked tetrapeptide (A2pm->D-ala), one uncrosslinked tetrapaptide) (middle of chain) -> N-Acetyl-D-glucosamine(anhydrous)N-Acetylmuramyl-tetrapeptide + Two disacharide linked murein units, tetrapeptide corsslinked tetrapeptide (A2pm->D-ala) (middle of chain) in the periplasm. Murein lytic transglycosylase (murein4px4p4p) (periplasm), encoded by WP_031508030.1.
- N-Acetyl-D-glucosamine(anhydrous)N-Acetylmuramyl-tetrapeptide + H2O -> L-alanine-D-glutamate-meso-2,6-diaminoheptanedioate-D-alanine + N-Acetyl-D-glucosamine(anhydrous)N-Acetylmuramic acid in the periplasm. N-Acetyl-D-glucosamine(anhydrous)N-Acetylmuramyl-tetrapeptide amidase (periplasm), encoded by WP_031508403.1 or WP_078591725.1.
- L-alanine-D-glutamate-meso-2,6-diaminoheptanedioate-D-alanine + H2O -> L-alanine-D-glutamate-meso-2,6-diaminoheptanedioate + D-Alanine in the periplasm. Tetrapeptide L,D-carboxypeptidase (periplasm), no gene assigned.
- N-Acetyl-D-glucosamine(anhydrous)N-Acetylmuramyl-tetrapeptide [periplasm] + H+ [periplasm] -> N-Acetyl-D-glucosamine(anhydrous)N-Acetylmuramyl-tetrapeptide [cytosol] + H+ [cytosol]. GlcNAc-anhMurNAc tetrapeptide transport in via proton symport (periplasm), no gene assigned.
- N-Acetyl-D-glucosamine(anhydrous)N-Acetylmuramyl-tetrapeptide + H2O -> L-alanine-D-glutamate-meso-2,6-diaminoheptanedioate-D-alanine + N-Acetyl-D-glucosamine(anhydrous)N-Acetylmuramic acid in the cytosol. N-Acetyl-D-glucosamine(anhydrous)N-Acetylmuramyl-tetrapeptide amidase, encoded by WP_031508403.1.
- L-alanine-D-glutamate-meso-2,6-diaminoheptanedioate-D-alanine + H2O -> L-alanine-D-glutamate-meso-2,6-diaminoheptanedioate + D-Alanine in the cytosol. Tetrapeptide L,D-carboxypeptidase, encoded by WP_031509826.1.
- L-alanine-D-glutamate-meso-2,6-diaminoheptanedioate + ATP + UDP-N-acetylmuramate -> ADP + H+ + Phosphate + UDP-N-acetylmuramoyl-L-alanyl-D-gamma-glutamyl-meso-2,6-diaminopimelate in the cytosol. UDP-N-acetylmuramate:L-alanyl-gamma-D-glutamyl-meso-diaminopimelate ligase, no gene assigned.
- N-Acetyl-D-glucosamine(anhydrous)N-Acetylmuramic acid + H2O -> N-Acetyl-D-glucosamine + 1,6-anhydrous-N-Acetylmuramate in the cytosol. N-Acetyl-D-glucosamine(anhydrous)N-Acetylmuramyl beta -1,4-N-acetylglucosaminidase, no gene assigned.
- N-Acetyl-D-glucosamine + ATP -> N-Acetyl-D-glucosamine 6-phosphate + ADP + H+ in the cytosol. N-acetylglucosamine kinase (EC 2.7.1.59), no gene assigned.
- 1,6-anhydrous-N-Acetylmuramate + ATP + H2O -> N-acetylmuramate 6-phosphate + ADP + H+ in the cytosol. 1,6-anhydrous-N-Acetylmuramate kinase, encoded by WP_078591491.1.
- N-Acetyl-D-glucosamine(anhydrous)N-Acetylmuramyl-tetrapeptide + H2O -> D-Alanine + N-Acetyl-D-glucosamine(anhydrous)N-Acetylmuramyl-tripeptide in the cytosol. N-Acetyl-D-glucosamine(anhydrous)N-Acetylmuramyl-tetrapeptide L,D-carboxypeptidase, encoded by WP_031509826.1.
- N-Acetyl-D-glucosamine(anhydrous)N-Acetylmuramyl-tripeptide + H2O -> L-alanine-D-glutamate-meso-2,6-diaminoheptanedioate + N-Acetyl-D-glucosamine(anhydrous)N-Acetylmuramic acid in the cytosol. N-Acetyl-D-glucosamine(anhydrous)N-Acetylmuramyl-tripeptide amidase, encoded by WP_031508403.1.
- N-Acetyl-D-glucosamine(anhydrous)N-Acetylmuramyl-tetrapeptide + H2O -> N-Acetyl-D-glucosamine + 1,6-anhydrous-N-Acetylmuramyl-tetrapeptide in the cytosol. N-Acetyl-D-glucosamine(anhydrous)N-Acetylmuramyl-tetrapeptide beta -1,4-N-acetylglucosaminidase, no gene assigned.
- 1,6-anhydrous-N-Acetylmuramyl-tetrapeptide + H2O -> L-alanine-D-glutamate-meso-2,6-diaminoheptanedioate-D-alanine + 1,6-anhydrous-N-Acetylmuramate in the cytosol. Anhydrous-N-Acetylmuramyl-tetrapeptide amidase, encoded by WP_031508403.1.
- 1,6-anhydrous-N-Acetylmuramyl-tetrapeptide + H2O -> D-Alanine + 1,6-anhydrous-N-Acetylmuramyl-tripeptide in the cytosol. Anhydrous-N-Acetylmuramyl-tetrapeptide L,D-carboxypeptidase, encoded by WP_031509826.1.
- 1,6-anhydrous-N-Acetylmuramyl-tripeptide + H2O -> L-alanine-D-glutamate-meso-2,6-diaminoheptanedioate + 1,6-anhydrous-N-Acetylmuramate in the cytosol. Anhydrous-N-Acetylmuramyl-tripeptide amidase, encoded by WP_031508403.1.
- H2O + Two disacharide linked murein units, tetrapeptide corsslinked tetrapeptide (A2pm->D-ala) (middle of chain) -> Two linked disacharide tetrapeptide murein units (uncrosslinked, middle of chain) in the periplasm. Murein D,D-endopeptidase (murein4px4p) (periplasm), encoded by WP_031509350.1 or WP_051717665.1 or WP_078591453.1.
- Two linked disacharide tetrapeptide murein units (uncrosslinked, middle of chain) -> 2 N-Acetyl-D-glucosamine(anhydrous)N-Acetylmuramyl-tetrapeptide in the periplasm. Murein lytic transglycosylase (murein4p4p) (periplasm), encoded by WP_031508030.1.
- H2O + Two disacharide linked murein units, pentapeptide corsslinked tripeptide (A2pm->A2pm) (middle of chain) -> Two linked disacharide pentapeptide and tripeptide murein units (uncrosslinked, middle of chain) in the periplasm. Murein L,D-endopeptidase (murein5px3p) (periplasm), encoded by WP_031508795.1 or WP_037732479.1 or WP_051717777.1 or WP_078591719.1.
- Two linked disacharide tetrapeptide and tripeptide murein units (uncrosslinked, middle of chain) -> N-Acetyl-D-glucosamine(anhydrous)N-Acetylmuramyl-tripeptide + N-Acetyl-D-glucosamine(anhydrous)N-Acetylmuramyl-tetrapeptide in the periplasm. Murein lytic transglycosylase (murein4p3p) (periplasm), encoded by WP_031508030.1.
- N-Acetyl-D-glucosamine(anhydrous)N-Acetylmuramyl-tripeptide [periplasm] + H+ [periplasm] -> N-Acetyl-D-glucosamine(anhydrous)N-Acetylmuramyl-tripeptide [cytosol] + H+ [cytosol]. GlcNAc-anhMurNAc tripeptide transport in via proton symport (periplasm), no gene assigned.

Genes: WP_031509826.1, WP_031508403.1, WP_078591725.1, WP_078591543.1, WP_078591491.1, WP_031509350.1, WP_051717665.1, WP_078591453.1, WP_031508795.1, WP_037732479.1, WP_051717777.1, WP_078591719.1, WP_031508030.1

Subsystem: Murein Recycling